Organism: Kluyvera georgiana ATCC 51603. Proteins placed by automatic annotation (unreviewed entries).

Sub-pathway: phenylpyruvate from prephenate
Step 1 of 1: prephenate dehydratase (EC 4.2.1.51); chorismate mutase (EC 5.4.99.5). Genes: M989_01230 (A0A1B7K537)
  prephenate + H(+) = 3-phenylpyruvate + CO2 + H2O [RHEA:21648]
  chorismate = prephenate [RHEA:13897]

Pathway: L-phenylalanine biosynthesis (amino-acid biosynthesis) in Kluyvera georgiana ATCC 51603.
